Organism: Plasmodium reichenowi. Proteins placed by automatic annotation (unreviewed entries).

Member: cytochrome-c oxidase (EC 7.1.1.9). Genes: cox1 (D3VZH2), coxI (Q9MJP9), COX1 (U3M4M0), COX1 (PRCDC_MIT02100, A0A060S182)
  4 Fe(II)-[cytochrome c] + O2 + 8 H(+)(in) = 4 Fe(III)-[cytochrome c] + 2 H2O + 4 H(+)(out) [RHEA:11436]

Pathway: oxidative phosphorylation (energy metabolism) in Plasmodium reichenowi.
